Aeromonas_bestiarum_S25_bc25_testmultiplegenomes (TheMEMOLab/SalmonMicrobialGenomeAtlas_SMGA): Pyrimidine metabolism
Organism: Aeromonas bestiarum
68 reactions and 40 genes.
The model file names no subsystems; reactions are grouped by the subsystem or pathway that their identifiers have in BiGG, VMH, KEGG or MetaCyc, so a group may be only a fragment of its pathway.

1. ATP 2 deoxy 5 hydroxymethylcytidine 5 diphosphate phosphotransferase (R_rxn00107), EC 2.7.4.6
   ATP + 2do5hmc5dp → ADP + 2do5hmc5tp  (cytosol)
   Genes: Aeromonas_bestiarum_S25_bc25__testmultiplegenomes.RAST.CDS.1905

2. ATP UDP phosphotransferase (R_rxn00117), EC 2.7.4.6
   ATP + UDP ⇌ ADP + UTP  (cytosol)
   Genes: Aeromonas_bestiarum_S25_bc25__testmultiplegenomes.RAST.CDS.1905

3. UTP cytidine 5 phosphotransferase (R_rxn00368), EC 2.7.1.48
   UTP + Cytidine → H+ + UDP + CMP  (cytosol)
   Genes: Aeromonas_bestiarum_S25_bc25__testmultiplegenomes.RAST.CDS.2481

4. UTP ammonia ligase ADP forming (R_rxn00410), EC 6.3.4.2
   ATP + Ammonium + UTP → 2 H+ + ADP + Phosphate + CTP  (cytosol)
   Genes: Aeromonas_bestiarum_S25_bc25__testmultiplegenomes.RAST.CDS.981

5. CTP diphosphohydrolase diphosphate forming (R_rxn00367), EC 3.6.1.-, 3.6.1.65, 3.6.1.8
   H2O + CTP → 2 H+ + Diphosphate + CMP  (cytosol)
   Genes: Aeromonas_bestiarum_S25_bc25__testmultiplegenomes.RAST.CDS.980

6. CTP aminohydrolase (R_rxn00407), EC 3.5.4.13
   H2O + H+ + CTP → Ammonium + UTP  (cytosol)
   Genes: Aeromonas_bestiarum_S25_bc25__testmultiplegenomes.RAST.CDS.2482

7. UTP L glutamine amido ligase ADP forming (R_rxn00412), EC 6.3.4.2
   ATP + H2O + L-Glutamine + UTP → 2 H+ + ADP + Phosphate + L-Glutamate + CTP  (cytosol)
   Genes: Aeromonas_bestiarum_S25_bc25__testmultiplegenomes.RAST.CDS.981

8. ATP CDP phosphotransferase (R_rxn00409), EC 2.7.4.6
   ATP + CDP ⇌ ADP + CTP  (cytosol)
   Genes: Aeromonas_bestiarum_S25_bc25__testmultiplegenomes.RAST.CDS.1905

9. 2 Deoxyuridine 5 triphosphate oxydized thioredoxin 2 oxidoreductase (R_rxn05235), EC 1.17.4.2
   CTP + Reduced thioredoxin → H2O + DCTP + Oxidized thioredoxin  (cytosol)
   Genes: Aeromonas_bestiarum_S25_bc25__testmultiplegenomes.RAST.CDS.3600

10. dCTP aminohydrolase (R_rxn01672), EC 3.5.4.13
   H2O + H+ + DCTP → Ammonium + DUTP  (cytosol)
   Genes: Aeromonas_bestiarum_S25_bc25__testmultiplegenomes.RAST.CDS.2482

11. dUTP nucleotidohydrolase (R_rxn01519), EC 3.6.1.19, 3.6.1.23
   H2O + DUTP → 2 H+ + Diphosphate + DUMP  (cytosol)
   Genes: Aeromonas_bestiarum_S25_bc25__testmultiplegenomes.RAST.CDS.47

12. ATP dUMP phosphotransferase (R_rxn01517), EC 2.7.4.4, 2.7.4.9
   ATP + H+ + DUMP ⇌ ADP + DUDP  (cytosol)
   Genes: Aeromonas_bestiarum_S25_bc25__testmultiplegenomes.RAST.CDS.2505

13. ATP dUDP phosphotransferase (R_rxn01678), EC 2.7.4.6
   ATP + DUDP ⇌ ADP + DUTP  (cytosol)
   Genes: Aeromonas_bestiarum_S25_bc25__testmultiplegenomes.RAST.CDS.1905

14. dUTP uridine 5 phosphotransferase (R_rxn01679), EC 2.7.1.48
   Uridine + DUTP ⇌ H+ + UMP + DUDP  (cytosol)
   Genes: Aeromonas_bestiarum_S25_bc25__testmultiplegenomes.RAST.CDS.2481

15. dUTP cytidine 5 phosphotransferase (R_rxn01706), EC 2.7.1.48
   Cytidine + DUTP ⇌ H+ + CMP + DUDP  (cytosol)
   Genes: Aeromonas_bestiarum_S25_bc25__testmultiplegenomes.RAST.CDS.2481

16. ATP UMP phosphotransferase (R_rxn00119), EC 2.7.4.14, 2.7.4.22, 2.7.4.4
   ATP + H+ + UMP ⇌ ADP + UDP  (cytosol)
   Genes: Aeromonas_bestiarum_S25_bc25__testmultiplegenomes.RAST.CDS.3653

17. Uridine 5 monophosphate phosphohydrolase (R_rxn00708), EC 3.1.3.5
   H2O + UMP → Phosphate + Uridine  (cytosol)
   Genes: (Aeromonas_bestiarum_S25_bc25__testmultiplegenomes.RAST.CDS.184 or Aeromonas_bestiarum_S25_bc25__testmultiplegenomes.RAST.CDS.3196 or Aeromonas_bestiarum_S25_bc25__testmultiplegenomes.RAST.CDS.987) or (Aeromonas_bestiarum_S25_bc25__testmultiplegenomes.RAST.CDS.1349 or Aeromonas_bestiarum_S25_bc25__testmultiplegenomes.RAST.CDS.3853 or Aeromonas_bestiarum_S25_bc25__testmultiplegenomes.RAST.CDS.2196) or Aeromonas_bestiarum_S25_bc25__testmultiplegenomes.RAST.CDS.987

18. ATP uridine 5 phosphotransferase (R_rxn00709), EC 2.7.1.48
   ATP + Uridine → H+ + ADP + UMP  (cytosol)
   Genes: Aeromonas_bestiarum_S25_bc25__testmultiplegenomes.RAST.CDS.2481

19. ITP uridine 5 phosphotransferase (R_rxn00715), EC 2.7.1.48
   ITP + Uridine ⇌ H+ + UMP + IDP  (cytosol)
   Genes: Aeromonas_bestiarum_S25_bc25__testmultiplegenomes.RAST.CDS.2481

20. ITP cytidine 5 phosphotransferase (R_rxn00707), EC 2.7.1.48
   Cytidine + ITP ⇌ H+ + CMP + IDP  (cytosol)
   Genes: Aeromonas_bestiarum_S25_bc25__testmultiplegenomes.RAST.CDS.2481

21. dATP uridine 5 phosphotransferase (R_rxn01129), EC 2.7.1.48
   Uridine + DATP ⇌ H+ + UMP + DADP  (cytosol)
   Genes: Aeromonas_bestiarum_S25_bc25__testmultiplegenomes.RAST.CDS.2481

22. dATP cytidine 5 phosphotransferase (R_rxn01128), EC 2.7.1.48
   Cytidine + DATP ⇌ H+ + CMP + DADP  (cytosol)
   Genes: Aeromonas_bestiarum_S25_bc25__testmultiplegenomes.RAST.CDS.2481

23. dGTP uridine 5 phosphotransferase (R_rxn01370), EC 2.7.1.48
   Uridine + DGTP ⇌ H+ + UMP + DGDP  (cytosol)
   Genes: Aeromonas_bestiarum_S25_bc25__testmultiplegenomes.RAST.CDS.2481

24. dGTP cytidine 5 phosphotransferase (R_rxn01510), EC 2.7.1.48
   Cytidine + DGTP ⇌ H+ + CMP + DGDP  (cytosol)
   Genes: Aeromonas_bestiarum_S25_bc25__testmultiplegenomes.RAST.CDS.2481

25. dCTP uridine 5 phosphotransferase (R_rxn01674), EC 2.7.1.48
   Uridine + DCTP ⇌ H+ + UMP + DCDP  (cytosol)
   Genes: Aeromonas_bestiarum_S25_bc25__testmultiplegenomes.RAST.CDS.2481

26. ATP dCMP phosphotransferase (R_rxn01219), EC 2.7.4.14, 2.7.4.25
   ATP + H+ + DCMP ⇌ ADP + DCDP  (cytosol)
   Genes: Aeromonas_bestiarum_S25_bc25__testmultiplegenomes.RAST.CDS.2052

27. ATP dCDP phosphotransferase (R_rxn01673), EC 2.7.4.6
   ATP + DCDP ⇌ ADP + DCTP  (cytosol)
   Genes: Aeromonas_bestiarum_S25_bc25__testmultiplegenomes.RAST.CDS.1905

28. dCTP cytidine 5 phosphotransferase (R_rxn01705), EC 2.7.1.48
   Cytidine + DCTP ⇌ H+ + CMP + DCDP  (cytosol)
   Genes: Aeromonas_bestiarum_S25_bc25__testmultiplegenomes.RAST.CDS.2481

29. UTP uridine 5 phosphotransferase (R_rxn00712), EC 2.7.1.48
   UTP + Uridine → H+ + UDP + UMP  (cytosol)
   Genes: Aeromonas_bestiarum_S25_bc25__testmultiplegenomes.RAST.CDS.2481

30. GTP uridine 5 phosphotransferase (R_rxn00713), EC 2.7.1.48
   GTP + Uridine → H+ + UMP + GDP  (cytosol)
   Genes: Aeromonas_bestiarum_S25_bc25__testmultiplegenomes.RAST.CDS.2481

31. Uridine ribohydrolase (R_rxn00797), EC 3.2.2.3, 3.2.2.8
   H2O + Uridine ⇌ Uracil + D-Ribose  (cytosol)
   Genes: Aeromonas_bestiarum_S25_bc25__testmultiplegenomes.RAST.CDS.3356

32. Cytidine ribohydrolase (R_rxn01541), EC 3.2.2.3, 3.2.2.8
   H2O + Cytidine ⇌ Cytosine + D-Ribose  (cytosol)
   Genes: Aeromonas_bestiarum_S25_bc25__testmultiplegenomes.RAST.CDS.3356

33. Cytidine 5 monophosphate phosphoribohydrolase (R_rxn00362), EC 3.2.2.10
   H2O + CMP ⇌ Cytosine + Alpha-D-Ribose 5-phosphate  (cytosol)
   Genes: Aeromonas_bestiarum_S25_bc25__testmultiplegenomes.RAST.CDS.3678

34. Cytosine aminohydrolase (R_rxn00717), EC 3.5.4.1
   H2O + H+ + Cytosine → Ammonium + Uracil  (cytosol)
   Genes: Aeromonas_bestiarum_S25_bc25__testmultiplegenomes.RAST.CDS.167

35. UMP diphosphate phospho alpha D ribosyltransferase (R_rxn00711), EC 2.4.2.9
   5-Phospho-alpha-D-ribose 1-diphosphate + Uracil → H+ + Diphosphate + UMP  (cytosol)
   Genes: Aeromonas_bestiarum_S25_bc25__testmultiplegenomes.RAST.CDS.3186

36. uracil hydro lyase adding D ribose 5 phosphatepseudouridine 5 phosphate forming (R_rxn00776), EC 3.2.-.-, 4.2.1.70
   Alpha-D-Ribose 5-phosphate + Uracil → H2O + Pseudouridine 5 phosphate  (cytosol)
   Genes: Aeromonas_bestiarum_S25_bc25__testmultiplegenomes.RAST.CDS.3948

37. Uridine phosphate alpha D ribosyltransferase (R_rxn01366), EC 2.4.2.2, 2.4.2.3
   Phosphate + Uridine ⇌ Uracil + Alpha-D-Ribose 1-phosphate  (cytosol)
   Genes: Aeromonas_bestiarum_S25_bc25__testmultiplegenomes.RAST.CDS.3358

38. deoxyuridine orthophosphate 2 deoxy D ribosyltransferase (R_rxn01799), EC 2.4.2.1, 2.4.2.23, 2.4.2.3
   Phosphate + Deoxyuridine ⇌ Uracil + 2-Deoxy-D-ribose 1-phosphate  (cytosol)
   Genes: Aeromonas_bestiarum_S25_bc25__testmultiplegenomes.RAST.CDS.4211 or Aeromonas_bestiarum_S25_bc25__testmultiplegenomes.RAST.CDS.1519

39. thymidine phosphate deoxy alpha D ribosyltransferase (R_rxn01146), EC 2.4.2.2, 2.4.2.4
   Phosphate + Thymidine ⇌ Thymine + 2-Deoxy-D-ribose 1-phosphate  (cytosol)
   Genes: Aeromonas_bestiarum_S25_bc25__testmultiplegenomes.RAST.CDS.4213

40. dTTP uridine 5 phosphotransferase (R_rxn01516), EC 2.7.1.48
   Uridine + DTTP → H+ + UMP + DTDP  (cytosol)
   Genes: Aeromonas_bestiarum_S25_bc25__testmultiplegenomes.RAST.CDS.2481

41. ATP dTDP phosphotransferase (R_rxn01512), EC 2.7.4.6
   ATP + DTDP ⇌ ADP + DTTP  (cytosol)
   Genes: Aeromonas_bestiarum_S25_bc25__testmultiplegenomes.RAST.CDS.1905

42. dTTP cytidine 5 phosphotransferase (R_rxn01515), EC 2.7.1.48
   Cytidine + DTTP → H+ + CMP + DTDP  (cytosol)
   Genes: Aeromonas_bestiarum_S25_bc25__testmultiplegenomes.RAST.CDS.2481

43. ATP dTMP phosphotransferase (R_rxn01513), EC 2.7.4.12, 2.7.4.13, 2.7.4.9
   ATP + H+ + DTMP ⇌ ADP + DTDP  (cytosol)
   Genes: Aeromonas_bestiarum_S25_bc25__testmultiplegenomes.RAST.CDS.2505

44. 5 10 Methylenetetrahydrofolate dUMP C methyltransferase (R_rxn01520), EC 2.1.1.45
   5,10-Methylenetetrahydrofolate + DUMP → 7,8-Dihydrofolate + DTMP  (cytosol)
   Genes: Aeromonas_bestiarum_S25_bc25__testmultiplegenomes.RAST.CDS.823

45. Thymidylate 5 phosphohydrolase (R_rxn01145), EC 3.1.3.35, 3.1.3.5
   H2O + DTMP → Phosphate + Thymidine  (cytosol)
   Genes: (Aeromonas_bestiarum_S25_bc25__testmultiplegenomes.RAST.CDS.3196 or Aeromonas_bestiarum_S25_bc25__testmultiplegenomes.RAST.CDS.184 or Aeromonas_bestiarum_S25_bc25__testmultiplegenomes.RAST.CDS.987) or (Aeromonas_bestiarum_S25_bc25__testmultiplegenomes.RAST.CDS.2196 or Aeromonas_bestiarum_S25_bc25__testmultiplegenomes.RAST.CDS.3853 or Aeromonas_bestiarum_S25_bc25__testmultiplegenomes.RAST.CDS.1349) or Aeromonas_bestiarum_S25_bc25__testmultiplegenomes.RAST.CDS.987

46. ATP thymidine 5 phosphotransferase (R_rxn01143), EC 2.7.1.21
   ATP + Thymidine → H+ + ADP + DTMP  (cytosol)
   Genes: Aeromonas_bestiarum_S25_bc25__testmultiplegenomes.RAST.CDS.2067

47. 2 Deoxyuridine 5 monophosphate phosphohydrolase (R_rxn01521), EC 3.1.3.5
   H2O + DUMP → Phosphate + Deoxyuridine  (cytosol)
   Genes: Aeromonas_bestiarum_S25_bc25__testmultiplegenomes.RAST.CDS.987 or Aeromonas_bestiarum_S25_bc25__testmultiplegenomes.RAST.CDS.987 or (Aeromonas_bestiarum_S25_bc25__testmultiplegenomes.RAST.CDS.1349 or Aeromonas_bestiarum_S25_bc25__testmultiplegenomes.RAST.CDS.3853 or Aeromonas_bestiarum_S25_bc25__testmultiplegenomes.RAST.CDS.2196) or (Aeromonas_bestiarum_S25_bc25__testmultiplegenomes.RAST.CDS.987 or Aeromonas_bestiarum_S25_bc25__testmultiplegenomes.RAST.CDS.184 or Aeromonas_bestiarum_S25_bc25__testmultiplegenomes.RAST.CDS.3196)

48. ATP deoxyuridine 5 phosphotransferase (R_rxn01518), EC 2.7.1.21
   ATP + Deoxyuridine → H+ + ADP + DUMP  (cytosol)
   Genes: Aeromonas_bestiarum_S25_bc25__testmultiplegenomes.RAST.CDS.2067

49. Uridine triphosphate pyrophosphohydrolase (R_rxn00463), EC 3.6.1.19, 3.6.1.8
   H2O + UTP → 2 H+ + Diphosphate + UMP  (cytosol)
   Genes: Aeromonas_bestiarum_S25_bc25__testmultiplegenomes.RAST.CDS.980

50. 2 Deoxyuridine 5 triphosphate oxydized thioredoxin 2 oxidoreductase (R_rxn05236), EC 1.17.4.2
   UTP + Reduced thioredoxin → H2O + DUTP + Oxidized thioredoxin  (cytosol)
   Genes: Aeromonas_bestiarum_S25_bc25__testmultiplegenomes.RAST.CDS.3600

51. Cytidine 5 monophosphate phosphohydrolase (R_rxn00363), EC 3.1.3.5, 3.1.3.91
   H2O + CMP → Phosphate + Cytidine  (cytosol)
   Genes: (Aeromonas_bestiarum_S25_bc25__testmultiplegenomes.RAST.CDS.987 or Aeromonas_bestiarum_S25_bc25__testmultiplegenomes.RAST.CDS.184 or Aeromonas_bestiarum_S25_bc25__testmultiplegenomes.RAST.CDS.3196) or (Aeromonas_bestiarum_S25_bc25__testmultiplegenomes.RAST.CDS.2196 or Aeromonas_bestiarum_S25_bc25__testmultiplegenomes.RAST.CDS.3853 or Aeromonas_bestiarum_S25_bc25__testmultiplegenomes.RAST.CDS.1349) or Aeromonas_bestiarum_S25_bc25__testmultiplegenomes.RAST.CDS.987

52. ATP cytidine 5 phosphotransferase (R_rxn00365), EC 2.7.1.-, 2.7.1.213, 2.7.1.48
   ATP + Cytidine → H+ + ADP + CMP  (cytosol)
   Genes: Aeromonas_bestiarum_S25_bc25__testmultiplegenomes.RAST.CDS.2481

53. GTP cytidine 5 phosphotransferase (R_rxn00369), EC 2.7.1.-, 2.7.1.48
   GTP + Cytidine → H+ + GDP + CMP  (cytosol)
   Genes: Aeromonas_bestiarum_S25_bc25__testmultiplegenomes.RAST.CDS.2481

54. Cytidine aminohydrolase (R_rxn01368), EC 3.5.4.5
   H2O + H+ + Cytidine → Ammonium + Uridine  (cytosol)
   Genes: Aeromonas_bestiarum_S25_bc25__testmultiplegenomes.RAST.CDS.2292

55. ATP CMP phosphotransferase (R_rxn00364), EC 2.7.4.14, 2.7.4.25
   ATP + H+ + CMP ⇌ ADP + CDP  (cytosol)
   Genes: Aeromonas_bestiarum_S25_bc25__testmultiplegenomes.RAST.CDS.2052

56. 2 Deoxycytidine diphosphate oxidized thioredoxin 2 oxidoreductase (R_rxn06076), EC 1.17.4.1
   CDP + Reduced thioredoxin → H2O + DCDP + Oxidized thioredoxin  (cytosol)
   Genes: Aeromonas_bestiarum_S25_bc25__testmultiplegenomes.RAST.CDS.2589 or Aeromonas_bestiarum_S25_bc25__testmultiplegenomes.RAST.CDS.2588

57. hydrogen carbonate L glutamine amido ligase ADP forming carbamate phosphorylating (R_rxn00414), EC 6.3.5.5
   2 ATP + H2O + L-Glutamine + Bicarbonate → 2 H+ + 2 ADP + Phosphate + L-Glutamate + Carbamoyl phosphate  (cytosol)
   Genes: Aeromonas_bestiarum_S25_bc25__testmultiplegenomes.RAST.CDS.3074 and Aeromonas_bestiarum_S25_bc25__testmultiplegenomes.RAST.CDS.3073

58. carbamoyl phosphate L aspartate carbamoyltransferase (R_rxn01018), EC 2.1.3.2
   Carbamoyl phosphate + L-Aspartate → H+ + Phosphate + N-Carbamoyl-L-aspartate  (cytosol)
   Genes: Aeromonas_bestiarum_S25_bc25__testmultiplegenomes.RAST.CDS.373 or Aeromonas_bestiarum_S25_bc25__testmultiplegenomes.RAST.CDS.372

59. S dihydroorotate amidohydrolase (R_rxn01465), EC 3.5.2.3
   H2O + dhor_S ⇌ H+ + N-Carbamoyl-L-aspartate  (cytosol)
   Genes: Aeromonas_bestiarum_S25_bc25__testmultiplegenomes.RAST.CDS.2141

60. 5 Methylcytosine aminohydrolase (R_rxn01025), EC 3.5.4.1
   H2O + H+ + 5mtc → Ammonium + Thymine  (cytosol)
   Genes: Aeromonas_bestiarum_S25_bc25__testmultiplegenomes.RAST.CDS.167

61. 2 Deoxycytidine 5 monophosphate phosphohydrolase (R_rxn01218), EC 3.1.3.-, 3.1.3.5
   H2O + DCMP → Phosphate + Deoxycytidine  (cytosol)
   Genes: Aeromonas_bestiarum_S25_bc25__testmultiplegenomes.RAST.CDS.987 or (Aeromonas_bestiarum_S25_bc25__testmultiplegenomes.RAST.CDS.1349 or Aeromonas_bestiarum_S25_bc25__testmultiplegenomes.RAST.CDS.3853 or Aeromonas_bestiarum_S25_bc25__testmultiplegenomes.RAST.CDS.2196) or (Aeromonas_bestiarum_S25_bc25__testmultiplegenomes.RAST.CDS.3196 or Aeromonas_bestiarum_S25_bc25__testmultiplegenomes.RAST.CDS.184 or Aeromonas_bestiarum_S25_bc25__testmultiplegenomes.RAST.CDS.987)

62. Deoxycytidine aminohydrolase (R_rxn01800), EC 3.5.4.14, 3.5.4.5
   H2O + H+ + Deoxycytidine → Ammonium + Deoxyuridine  (cytosol)
   Genes: Aeromonas_bestiarum_S25_bc25__testmultiplegenomes.RAST.CDS.2292

63. Orotidine 5 phosphate diphosphate phospho alpha D ribosyl transferase (R_rxn01362), EC 2.4.2.10
   5-Phospho-alpha-D-ribose 1-diphosphate + Orotate → H+ + Diphosphate + Orotidine 5'-phosphate  (cytosol)
   Genes: Aeromonas_bestiarum_S25_bc25__testmultiplegenomes.RAST.CDS.257

64. orotidine 5 phosphate carboxy lyase UMP forming (R_rxn00710), EC 4.1.1.23
   H+ + Orotidine 5'-phosphate → CO2 + UMP  (cytosol)
   Genes: Aeromonas_bestiarum_S25_bc25__testmultiplegenomes.RAST.CDS.2057

65. ATP pseudouridine 5 phosphotransferase (R_rxn02375), EC 2.7.1.83
   ATP + psdurdn → H+ + ADP + Pseudouridine 5 phosphate  (cytosol)
   Genes: Aeromonas_bestiarum_S25_bc25__testmultiplegenomes.RAST.CDS.3949

66. NADPH oxidized thioredoxin oxidoreductase (R_rxn05289), EC 1.6.4.5, 1.8.1.9
   NADP+ + Reduced thioredoxin → H+ + NADPH + Oxidized thioredoxin  (cytosol)
   Genes: Aeromonas_bestiarum_S25_bc25__testmultiplegenomes.RAST.CDS.2258

67. 2 Deoxyuridine 5 diphosphate oxidized thioredoxin 2 oxidoreductase (R_rxn06075), EC 1.17.4.1
   UDP + Reduced thioredoxin → H2O + DUDP + Oxidized thioredoxin  (cytosol)
   Genes: Aeromonas_bestiarum_S25_bc25__testmultiplegenomes.RAST.CDS.2589 or Aeromonas_bestiarum_S25_bc25__testmultiplegenomes.RAST.CDS.2588

68. 3 hydroxypropionate NADP plus oxidoreductase (R_rxn16149), EC 1.1.1.-, 1.1.1.298
   NADP+ + 3-Hydroxypropanoate ⇌ H+ + NADPH + Malonate semialdehyde  (cytosol)
   Genes: Aeromonas_bestiarum_S25_bc25__testmultiplegenomes.RAST.CDS.4429

Genes: Aeromonas_bestiarum_S25_bc25__testmultiplegenomes.RAST.CDS.1905, Aeromonas_bestiarum_S25_bc25__testmultiplegenomes.RAST.CDS.3653, Aeromonas_bestiarum_S25_bc25__testmultiplegenomes.RAST.CDS.3678, Aeromonas_bestiarum_S25_bc25__testmultiplegenomes.RAST.CDS.987, Aeromonas_bestiarum_S25_bc25__testmultiplegenomes.RAST.CDS.184, Aeromonas_bestiarum_S25_bc25__testmultiplegenomes.RAST.CDS.3196, Aeromonas_bestiarum_S25_bc25__testmultiplegenomes.RAST.CDS.2196, Aeromonas_bestiarum_S25_bc25__testmultiplegenomes.RAST.CDS.3853, Aeromonas_bestiarum_S25_bc25__testmultiplegenomes.RAST.CDS.1349, Aeromonas_bestiarum_S25_bc25__testmultiplegenomes.RAST.CDS.2052, Aeromonas_bestiarum_S25_bc25__testmultiplegenomes.RAST.CDS.2481, Aeromonas_bestiarum_S25_bc25__testmultiplegenomes.RAST.CDS.980, Aeromonas_bestiarum_S25_bc25__testmultiplegenomes.RAST.CDS.2482, Aeromonas_bestiarum_S25_bc25__testmultiplegenomes.RAST.CDS.981, Aeromonas_bestiarum_S25_bc25__testmultiplegenomes.RAST.CDS.3074, Aeromonas_bestiarum_S25_bc25__testmultiplegenomes.RAST.CDS.3073, Aeromonas_bestiarum_S25_bc25__testmultiplegenomes.RAST.CDS.2057, Aeromonas_bestiarum_S25_bc25__testmultiplegenomes.RAST.CDS.3186, Aeromonas_bestiarum_S25_bc25__testmultiplegenomes.RAST.CDS.167, Aeromonas_bestiarum_S25_bc25__testmultiplegenomes.RAST.CDS.3948, Aeromonas_bestiarum_S25_bc25__testmultiplegenomes.RAST.CDS.3356, Aeromonas_bestiarum_S25_bc25__testmultiplegenomes.RAST.CDS.373, Aeromonas_bestiarum_S25_bc25__testmultiplegenomes.RAST.CDS.372, Aeromonas_bestiarum_S25_bc25__testmultiplegenomes.RAST.CDS.2067, Aeromonas_bestiarum_S25_bc25__testmultiplegenomes.RAST.CDS.4213, Aeromonas_bestiarum_S25_bc25__testmultiplegenomes.RAST.CDS.257, Aeromonas_bestiarum_S25_bc25__testmultiplegenomes.RAST.CDS.3358, Aeromonas_bestiarum_S25_bc25__testmultiplegenomes.RAST.CDS.2292, Aeromonas_bestiarum_S25_bc25__testmultiplegenomes.RAST.CDS.2141, Aeromonas_bestiarum_S25_bc25__testmultiplegenomes.RAST.CDS.2505, Aeromonas_bestiarum_S25_bc25__testmultiplegenomes.RAST.CDS.47, Aeromonas_bestiarum_S25_bc25__testmultiplegenomes.RAST.CDS.823, Aeromonas_bestiarum_S25_bc25__testmultiplegenomes.RAST.CDS.4211, Aeromonas_bestiarum_S25_bc25__testmultiplegenomes.RAST.CDS.1519, Aeromonas_bestiarum_S25_bc25__testmultiplegenomes.RAST.CDS.3949, Aeromonas_bestiarum_S25_bc25__testmultiplegenomes.RAST.CDS.3600, Aeromonas_bestiarum_S25_bc25__testmultiplegenomes.RAST.CDS.2258, Aeromonas_bestiarum_S25_bc25__testmultiplegenomes.RAST.CDS.2589, Aeromonas_bestiarum_S25_bc25__testmultiplegenomes.RAST.CDS.2588, Aeromonas_bestiarum_S25_bc25__testmultiplegenomes.RAST.CDS.4429